Organism: Mycetocola manganoxydans. Proteins placed by automatic annotation (unreviewed entries).

Member: galactokinase (EC 2.7.1.6). Genes: galK (D9V29_06530, A0A3L6ZWL8)
  alpha-D-galactose + ATP = alpha-D-galactose 1-phosphate + ADP + H(+) [RHEA:13553]
Member: UDP-glucose--hexose-1-phosphate uridylyltransferase (EC 2.7.7.12). Genes: galT (D9V29_06535, A0A3L6ZVR2)
  alpha-D-galactose 1-phosphate + UDP-alpha-D-glucose = alpha-D-glucose 1-phosphate + UDP-alpha-D-galactose [RHEA:13989]
Member: UDP-glucose 4-epimerase (EC 5.1.3.2). Genes: galE (D9V29_01740, A0A3L7A031), galE (D9V29_00730, A0A3L7A1J6), galE (D9V29_00885, A0A3L7A1N0)
  UDP-alpha-D-glucose = UDP-alpha-D-galactose [RHEA:22168]

Pathway: galactose metabolism (carbohydrate metabolism) in Mycetocola manganoxydans.
